A KEGG organism pathway
Organism: Nonlabens dokdonensis (Prokaryotes > Bacteria > Bacteroidota > Nonlabens)
Derived from the reference map by orthology, which does not show that the pathway is active here.

[Reactions]
- 3-Hydroxy-3-(4-methylpent-3-en-1-yl)glutaryl-CoA => 7-Methyl-3-oxo-6-octenoyl-CoA. 3-Hydroxy-3-(4-methylpent-3-en-1-yl)glutaryl-CoA <=> 7-Methyl-3-oxo-6-octenoyl-CoA + Acetate (R08090, EC 4.1.3.4). Catalysed by hydroxymethylglutaryl-CoA lyase: mvaB (DDD_2164).
- 7-Methyl-3-oxo-6-octenoyl-CoA => 5-Methylhex-4-enoyl-CoA. 7-Methyl-3-oxo-6-octenoyl-CoA + CoA <=> 5-Methylhex-4-enoyl-CoA + Acetyl-CoA (R08091, EC 2.3.1.16). Catalysed by acetyl-CoA acyltransferase: fadA (DDD_2657).
- 5-Methyl-3-oxo-4-hexenoyl-CoA => 3-Methylcrotonyl-CoA. 5-Methyl-3-oxo-4-hexenoyl-CoA + CoA <=> 3-Methylcrotonyl-CoA + Acetyl-CoA (R08095, EC 2.3.1.16). Catalysed by acetyl-CoA acyltransferase: fadA.

The pathway described above: Pinene, camphor and geraniol degradation - Nonlabens dokdonensis
KEGG pathway ndo00907
Class: Metabolism > Metabolism of terpenoids and polyketides
